Redox Metabolism in Nocardioides alpinus CGMCC 1 10697
Subsystem of EMBL GEMs Nocardioides alpinus CGMCC 1 10697, a genome-scale metabolic model of Nocardioides alpinus CGMCC 1 10697. It holds 4 reactions and 6 genes.
The model file names no subsystems; reactions are grouped by the subsystem or pathway that their identifiers have in BiGG, VMH, KEGG or MetaCyc, so a group may be only a fragment of its pathway.

reaction | equation | compartment | EC | gene rule | PMID
BMNMSHS | Mycothiol (reduced) + Bimane -> 2 H+ + Bimane conjugated mycothiol (mtb) | cytosol | - | - | -
Cys-1D-myo-inositol 2-deoxy-D-glucopyranoside synthase | ATP + L-Cysteine + 1D-myo-inositol 2-deoxy-D-glucopyranoside -> AMP + 2 H+ + Diphosphate + Cys-1D-myo-inositol 2-deoxy-D-glucopyranoside | cytosol | - | WP_091201018.1 | -
Peroxidase (multiple substrates) | Hydrogen peroxide + Methanol -> Formaldehyde + 2 H2O | cytosol | 1.11.1.7 | WP_091199890.1 | -
Aldehyde dehydrogenase  formaldehyde  NAD | Formaldehyde + H2O + NAD+ -> Formate + 2 H+ + NADH | cytosol | 1.2.1.46 | WP_091197648.1 or WP_091198086.1 or WP_091198388.1 or WP_091201741.1 | -

Genes: WP_091197648.1, WP_091198086.1, WP_091198388.1, WP_091201741.1, WP_091201018.1, WP_091199890.1